Methionine biosynthesis in Loktanella salsilacus 1A07899

Genome GCF_024206795.1 (Alphaproteobacteria); 7 of 10 orthologous groups present.

- ThrA, Homoserine dehydrogenase (COG0460; EC 1.1.1.3): KBW81_RS04760 (WP_254248523.1, 427 aa)
  (1) L-homoserine + NAD(+) = L-aspartate 4-semialdehyde + NADH + H(+). (2) L-homoserine + NADP(+) = L-aspartate 4-semialdehyde + NADPH + H(+)
- MetA, Homoserine O-succinyltransferase (COG1897; EC 2.3.1.46): KBW81_RS08465 (WP_254246875.1, 307 aa)
  L-homoserine + succinyl-CoA = O-succinyl-L-homoserine + CoA
- MetC, Cystathionine gamma-synthase (COG0626; EC 2.5.1.48): KBW81_RS08165 (WP_090191203.1, 398 aa), KBW81_RS10825 (WP_090189308.1, 391 aa)
  O-succinyl-L-homoserine + L-cysteine = L,L-cystathionine + succinate + H(+)
- MET17, O-acetylhomoserine sulfhydrylase (COG2873; EC 2.5.1.49): KBW81_RS04530 (WP_090188210.1, 430 aa)
  O-acetyl-L-homoserine + methanethiol = L-methionine + acetate + H(+)
- MetH1, Methionine synthase I (cobalamin-dependent), methyltransferase domain (COG0646; EC 2.1.1.13): KBW81_RS07995 (WP_254249019.1, 323 aa)
  (6S)-5-methyl-5,6,7,8-tetrahydrofolate + L-homocysteine = (6S)-5,6,7,8-tetrahydrofolate + L-methionine
- MetH2, Methionine synthase I, cobalamin-binding domain (COG1410; EC 2.1.1.13): KBW81_RS06555 (WP_090184667.1, 355 aa)
  (6S)-5-methyl-5,6,7,8-tetrahydrofolate + L-homocysteine = (6S)-5,6,7,8-tetrahydrofolate + L-methionine
- MetK, S-adenosylmethionine synthetase (COG0192; EC 2.5.1.6): KBW81_RS03790 (WP_254248402.1, 393 aa)
  L-methionine + ATP + H2O = S-adenosyl-L-methionine + phosphate + diphosphate
Not found in this genome: MET2 (COG2021), MetE (COG0620), MetK2 (COG1812)
